KBase model GCF_000011185.1: Histidine metabolism
Organism: Thermoplasma volcanium GSS1
4 reactions and 4 genes.
The model file names no subsystems; reactions are grouped by the subsystem or pathway that their identifiers have in BiGG, VMH, KEGG or MetaCyc, so a group may be only a fragment of its pathway.

- L-Histidine ⇌ NH3 + Urocanate in the cytosol. L-histidine ammonia-lyase (urocanate-forming) (EC 4.3.1.3), encoded by hutH.
- H+ + 4-Imidazolone-5-propanoate ⇌ H2O + Urocanate in the cytosol. 4,5-Dihydro-4-oxo-5-imidazolepropanoate hydro-lyase (EC 4.2.1.49), encoded by hutU.
- H2O + H+ + 4-Imidazolone-5-propanoate ⇌ N-Formimino-L-glutamate in the cytosol. 4-imidazolone-5-propanoate amidohydrolase (EC 3.5.2.7), encoded by hutI.
- L-Glutamate + 5-Formiminotetrahydrofolate ⇌ Tetrahydrofolate + N-Formimino-L-glutamate in the cytosol. 5-Formiminotetrahydrofolate:L-glutamate N-formiminotransferase (EC 2.1.2.5), encoded by ftcD.

Genes: hutH, hutI, hutU, ftcD